Alpha-ribazole biosynthesis in Thiorhodococcus drewsii AZ1

Class: Nucleoside biosynthesis. Proteins placed by automatic annotation (unreviewed entries).

Sub-pathway: alpha-ribazole from 5,6-dimethylbenzimidazole
Step 1 of 2: nicotinate-nucleotide--dimethylbenzimidazole phosphoribosyltransferase (EC 2.4.2.21). Genes: cobT (ThidrDRAFT_3013, G2E400)
  5,6-dimethylbenzimidazole + nicotinate beta-D-ribonucleotide = alpha-ribazole 5'-phosphate + nicotinate + H(+) [RHEA:11196]
